Biotin biosynthesis in Parvicella tangerina AS29M-1

Genome GCF_907165195.1 (Bacteroidota); 6 of 8 orthologous groups present.

- UbiE, Ubiquinone/menaquinone biosynthesis C-methylase UbiE/MenG (COG2226): NYQ84_RS00350 (WP_258540316.1, 259 aa), NYQ84_RS00680 (WP_258540382.1, 258 aa), NYQ84_RS06450 (WP_258541504.1, 434 aa), NYQ84_RS07505 (WP_258541710.1, 314 aa), NYQ84_RS09345 (WP_258542086.1, 294 aa), NYQ84_RS11205 (WP_258542500.1, 300 aa), NYQ84_RS13845 (WP_258543005.1, 241 aa)
- BioF, 7-keto-8-aminopelargonate synthetase (COG0156; EC 2.3.1.47): NYQ84_RS07750 (WP_258541759.1, 415 aa), NYQ84_RS09565 (WP_258542137.1, 366 aa), NYQ84_RS16710 (WP_258543559.1, 397 aa)
- BioA, Adenosylmethionine-8-amino-7-oxononanoate aminotransferase (COG0161; EC 2.6.1.62): NYQ84_RS09555 (WP_258542134.1, 423 aa)
- BioD, Dethiobiotin synthetase (COG0132; EC 6.3.3.3): NYQ84_RS09560 (WP_258542135.1, 203 aa)
- BioB, Biotin synthase (COG0502; EC 2.8.1.6): NYQ84_RS08065 (WP_258541821.1, 375 aa)
- BirA2, Biotin-protein ligase (COG0340; EC 6.3.4.15): NYQ84_RS15365 (WP_258543299.1, 252 aa)
Not found in this genome: CypX (COG2124), BioW (COG1424)
